NAD(+) biosynthesis in Eumeta japonica

Class: Cofactor biosynthesis. Proteins placed by automatic annotation (unreviewed entries).

Sub-pathway: NAD(+) from deamido-NAD(+) (L-Gln route)
Step 1 of 1: NAD(+) synthase (glutamine-hydrolyzing) (EC 6.3.5.1). Genes: EVAR_88731_1 (A0A4C1XHW3)
  deamido-NAD(+) + L-glutamine + ATP + H2O = L-glutamate + AMP + diphosphate + NAD(+) + H(+) [RHEA:24384]

Sub-pathway: nicotinate D-ribonucleotide from nicotinate
Step 1 of 1: nicotinate phosphoribosyltransferase (EC 6.3.4.21). Genes: EVAR_21321_1 (A0A4C1ZLF8), EVAR_21320_1 (A0A4C1ZP98)
  5-phospho-alpha-D-ribose 1-diphosphate + nicotinate + ATP + H2O = nicotinate beta-D-ribonucleotide + ADP + phosphate + diphosphate [RHEA:36163]

Sub-pathway: quinolinate from L-kynurenine
Step 1 of 3: kynurenine 3-monooxygenase (EC 1.14.13.9). Genes: kh (EVAR_62529_1, A0A4C1ZG92)
  L-kynurenine + NADPH + O2 + H(+) = 3-hydroxy-L-kynurenine + NADP(+) + H2O [RHEA:20545]

Not placed at a step:
Other members. Genes: nadB (EVAR_71952_1, A0A4C1T6C6)
